MapMan bin: External stimuli response > light > red/far red light > transcriptional regulator (FRS)
Species: Lotus japonicus
Database: MapMan bin assignment (MapMan store resource 543)
Identifier: 26.1.1.7
Parent bin: External stimuli response > light > red/far red light

Genes assigned to this bin (2):
- lotjagi5g1v0098200
- lotjagi5g1v0324300
